Organism: Ancylobacter novellus DSM 506. Proteins placed by automatic annotation (unreviewed entries).

Sub-pathway: 2-dehydro-3-deoxy-D-gluconate from pectin
Step 4 of 5: 5-dehydro-4-deoxy-D-glucuronate isomerase (EC 5.3.1.17). Genes: kduI (Snov_3259, D7A8J9)
  5-dehydro-4-deoxy-D-glucuronate = 3-deoxy-D-glycero-2,5-hexodiulosonate [RHEA:23896]

Pathway: pectin degradation (glycan metabolism) in Ancylobacter novellus DSM 506.
